Glutathione biosynthesis in Thalassospira lohafexi

Class: Sulfur metabolism. Proteins placed by automatic annotation (unreviewed entries).

Sub-pathway: glutathione from L-cysteine and L-glutamate
Step 2 of 2: glutathione synthase (EC 6.3.2.3). Genes: gshB (COO92_08675, A0A2N3L7X6)
  gamma-L-glutamyl-L-cysteine + glycine + ATP = glutathione + ADP + phosphate + H(+) [RHEA:13557]
